Acad8
Organism: Mus musculus (translated from human by orthology)
Evidence: text mining, prediction, high-throughput screens or automatic expansion of pathway diagrams; not curated as such by hand
Identifier: A0A0R4J0P1

Text-mined or predicted regulation:
Transcription factors without a cited paper, each regulates transcription of Acad8: Cebpa, Ctcf, Ets1, Hnf4a [PAZAR, DoRothEA confidence D]; Foxa1 [ENCODE-proximal, PAZAR, DoRothEA confidence D]; Foxk1 [ReMap, DoRothEA confidence D]